# Benzoate degradation - Dyadobacter sandarakinus
KEGG pathway dsn00362
Organism: Dyadobacter sandarakinus (Prokaryotes > Bacteria > Bacteroidota > Dyadobacter)
Projected from a reference pathway through KEGG orthologs, so not all of it need apply to this organism.
Only part of this genome's gene assignments is listed here.
Class: Metabolism > Xenobiotics biodegradation and metabolism

## Reactions
* Catechol => 2-Hydroxymuconate semialdehyde. Catechol + Oxygen <=> 2-Hydroxymuconate semialdehyde (R00816, EC 1.13.11.2). Catalysed by catechol 2,3-dioxygenase: HWI92_01460.
* 3-Oxoadipyl-CoA => Succinyl-CoA + Acetyl-CoA. Succinyl-CoA + Acetyl-CoA <=> CoA + 3-Oxoadipyl-CoA (R00829, EC 2.3.1.16). Catalysed by acetyl-CoA acyltransferase: HWI92_19770.
* 2-Carboxy-2,5-dihydro-5-oxofuran-2-acetate <=> 2-Oxo-2,3-dihydrofuran-5-acetate. 2-Carboxy-2,5-dihydro-5-oxofuran-2-acetate <=> 2-Oxo-2,3-dihydrofuran-5-acetate + CO2 (R03470, EC 4.1.1.44). Catalysed by 4-carboxymuconolactone decarboxylase: HWI92_03440.
* 3-Hydroxypimeloyl-CoA => 3-Oxopimeloyl-CoA. 3-Hydroxypimeloyl-CoA + NAD+ <=> 3-Oxopimeloyl-CoA + NADH + H+ (R05305, EC 1.1.1.35). Catalysed by 3-hydroxyacyl-CoA dehydrogenase: HWI92_18705.
* 3-Oxopimeloyl-CoA => Glutaryl-CoA. 3-Oxopimeloyl-CoA + CoA <=> Glutaryl-CoA + Acetyl-CoA (R05586, EC 2.3.1.16). Catalysed by acetyl-CoA acyltransferase: HWI92_19770.
* (S)-3-Hydroxybutanoyl-CoA => Acetoacetyl-CoA. (S)-3-Hydroxybutanoyl-CoA + NADP+ <=> Acetoacetyl-CoA + NADPH + H+ (R01976, EC 1.1.1.157). Catalysed by 3-hydroxybutyryl-CoA dehydrogenase: HWI92_10065.
* Acetoacetyl-CoA => Acetyl-CoA. 2 Acetyl-CoA <=> CoA + Acetoacetyl-CoA (R00238, EC 2.3.1.16, 2.3.1.9). Catalysed by acetyl-CoA C-acetyltransferase: HWI92_09105; acetyl-CoA acyltransferase: HWI92_19770.
* 3-Sulfocatechol => 2-Hydroxymuconate. 3-Sulfocatechol + Oxygen + H2O <=> 2-Hydroxymuconate + Sulfite (R07795, EC 1.13.11.2). Catalysed by catechol 2,3-dioxygenase: HWI92_01460.
